GDP-alpha-D-mannose biosynthesis in Neptunomonas antarctica

Class: Nucleotide-sugar biosynthesis. Proteins placed by automatic annotation (unreviewed entries).

Sub-pathway: GDP-alpha-D-mannose from alpha-D-mannose 1-phosphate (GTP route)
Step 1 of 1: mannose-1-phosphate guanylyltransferase (EC 2.7.7.13). Genes: SAMN05421760_11426 (A0A1N7PF04)
  alpha-D-mannose 1-phosphate + GTP + H(+) = GDP-alpha-D-mannose + diphosphate [RHEA:15229]
